indole-3-acetate biosynthesis I

Organism: Solanum tuberosum
Source: PotatoCyc table of 20230103 (computationally predicted pathway/genome database)

Reactions in order:
1. L-tryptophan + pyruvate <=> L-alanine + (indol-3-yl)pyruvate (EC 2.6.1.99; RXN-10139)
   enzyme: tryptophan—pyruvate aminotransferase, encoded by Soltu.DM.01G012210, Soltu.DM.01G012220, Soltu.DM.01G012230, Soltu.DM.01G012600, Soltu.DM.01G012620, Soltu.DM.03G035070, Soltu.DM.03G035080, Soltu.DM.05G009560, Soltu.DM.05G009570, Soltu.DM.05G015320, Soltu.DM.05G015330, Soltu.DM.05G015340, Soltu.DM.05G016030, Soltu.DM.05G016050, Soltu.DM.06G026790, Soltu.DM.10G010550, Soltu.DM.10G010560, Soltu.DM.10G010580, Soltu.DM.10G010590
2. (indol-3-yl)pyruvate + NADPH + dioxygen + H+ => (indol-3-yl)acetate + CO2 + NADP+ + H2O (EC 1.14.13.168; RXNDQC-2)
   enzyme: indole-3-pyruvate monooxygenase, encoded by Soltu.DM.06G002120, Soltu.DM.06G019760, Soltu.DM.06G034100, Soltu.DM.07G008090, Soltu.DM.07G009360, Soltu.DM.07G009370, Soltu.DM.08G017290, Soltu.DM.09G013380, Soltu.DM.09G018700, Soltu.DM.09G018710, Soltu.DM.09G022790, Soltu.DM.09G022810, Soltu.DM.09G022820, Soltu.DM.09G022830, Soltu.DM.09G027910, Soltu.DM.09G028780, Soltu.DM.09G028790, Soltu.DM.09G028920, Soltu.DM.10G014520

Genes (38): Soltu.DM.01G012210, Soltu.DM.01G012220, Soltu.DM.01G012230, Soltu.DM.01G012600, Soltu.DM.01G012620, Soltu.DM.03G035070, Soltu.DM.03G035080, Soltu.DM.05G009560, Soltu.DM.05G009570, Soltu.DM.05G015320, Soltu.DM.05G015330, Soltu.DM.05G015340, Soltu.DM.05G016030, Soltu.DM.05G016050, Soltu.DM.06G026790, Soltu.DM.10G010550, Soltu.DM.10G010560, Soltu.DM.10G010580, Soltu.DM.10G010590, Soltu.DM.06G002120, Soltu.DM.06G019760, Soltu.DM.06G034100, Soltu.DM.07G008090, Soltu.DM.07G009360, Soltu.DM.07G009370, Soltu.DM.08G017290, Soltu.DM.09G013380, Soltu.DM.09G018700, Soltu.DM.09G018710, Soltu.DM.09G022790, Soltu.DM.09G022810, Soltu.DM.09G022820, Soltu.DM.09G022830, Soltu.DM.09G027910, Soltu.DM.09G028780, Soltu.DM.09G028790, Soltu.DM.09G028920, Soltu.DM.10G014520

Identifier: PWYDQC-4
Synonyms: auxin biosynthesis; IPA auxin biosynthesis; IAA biosynthesis I; indole-3-acetic acid biosynthesis I
Pathway class: Auxin Biosynthesis
Evidence in the reference record: computational

Summary (from the reference record of this pathway):
The phytohormone family of auxins regulates many plant biological processes including cell division, elongation, differentiation, root initiation, tropic responses, flowering, fruit ripening, and senescence [PMID 15749753]. Indole-3-acetic acid (IAA) is the most abundant natural plant auxin. This is the main tryptophan-dependent pathway for auxin biosynthesis in Arabidopsis thaliana and most likely other plants as well [PMID 22025724, 22155950]. Prior to the work of [PMID 22025724], each of the 2 reactions in this pathway were believed to participate in separate tryptophan-dependent pathways for auxin synthesis, one involving indole-3-pyruvate (IPA) and one involving a tryptamine intermediate (see indole-3-acetate biosynthesis II for a diagram that integrates the various pathway that have been suggested for IAA biosynthesis). However, it has now been shown that both enzymes participate in a simple pathway that generates indole-3-acetate from L-tryptophan in two steps [PMID 22025724]. Studies of Arabidopsis mutants indicate that indole acetaldehyde, previously considered an intermediate in the conversion of IPA to IAA, is not formed [PMID 22025724]. The pathway has been confirmed in several ways, including expression of the Arabidopsis YUC2 protein in E coli [PMID 22025724]. Mutations in the orthologous maize genes spi1 and vt2 greatly reduce auxin levels and have severe phenotypes, indicating that this pathway is important in maize as well [PMID 18799737, 21335375]. Double spi1/vt2 mutants have the same reduction in auxin levels as the vt2 single mutant, supporting the conclusion that these genes function in the same pathway [PMID 21335375].
